Ether lipid metabolism in Kosakonia quasisacchari
Subsystem of 2529380.3 (emmamglass/ProbioticsAndWomensHealth), a genome-scale metabolic model of Kosakonia quasisacchari. It holds 4 reactions and 3 genes.
The model file names no subsystems; reactions are grouped by the subsystem or pathway that their identifiers have in BiGG, VMH, KEGG or MetaCyc, so a group may be only a fragment of its pathway.
Identifiers like enr:H650_16235 are KEGG genes, often of other species, which seem to stand in for this genome's matching genes.

1. Plasmanylcholine 2-acylhydrolase (rxn07264_c), EC 3.1.1.4
   1-Radyl-2-acyl-sn-glycero-3-phosphocholine + H2O <=> 1-Alkyl-sn-glycero-3-phosphocholine + Carboxylic acid + H+  (cytosol)
   Genes: enr:H650_16235

2. Plasmenylethanolamine 2-acylhydrolase (rxn07256_c), EC 3.1.1.4
   Plasmenylethanolamine + H2O <=> 1-Alkenylglycerophosphoethanolamine + Carboxylic acid + H+  (cytosol)
   Genes: enr:H650_16235

3. R07385 (rxn33140_c), EC 3.1.4.4
   H2O + Plasmenylethanolamine <=> Aminoethanol + 2-Acyl-1-(1-alkenyl)-sn-glycero-3-phosphate + H+  (cytosol)
   Genes: metr:BSY238_2634

4. Plasmenylethanolamine ethanolamine phosphohydrolase (rxn31520_c), EC 3.1.4.3
   H2O + Plasmenylethanolamine <=> 1-Alkenyl-2-acylglycerol + H+ + Phosphoethanolamine  (cytosol)
   Genes: nal:B005_3638